# Cobalamin transport and metabolism - Anaerobacillus isosaccharinicus
KEGG pathway aia04980
Organism: Anaerobacillus isosaccharinicus (Prokaryotes > Bacteria > Bacilli > Anaerobacillus)
Derived from the reference map by orthology, which does not show that the pathway is active here.
Class: Organismal Systems > Digestive system

Interactions and regulation (reference wiring, genes placed by orthology):
* AWH56_025200 [MMAB] activates Cob(II)alamin by binding.
* Cobamide coenzyme activates scpA/AWH56_015170 [MUT].
* Cobamide coenzyme binds meaB.
* meaB binds scpA/AWH56_015170 [MUT].

Genes:
* AWH56_025200: cob(I)yrinic acid a,c-diamide adenosyltransferase [K00798; EC 2.5.1.17]
* meaB (AWH56_015180): methylmalonyl Co-A mutase-associated GTPase MeaB [K07588; EC 3.6.5.-]
* AWH56_015170: methylmalonyl-CoA mutase family protein [K01847; EC 5.4.99.2]
* scpA (AWH56_015175): methylmalonyl-CoA mutase [K01847; EC 5.4.99.2]
* metH (AWH56_025025): methionine synthase [K00548; EC 2.1.1.13]
